AGORA2 Clostridium polysaccharolyticum DSM 1801: Ubiquinone and other terpenoid-quinone biosynthesis
Organism: Clostridium polysaccharolyticum DSM 1801
13 reactions.

reaction | equation | compartment | EC | gene rule | PMID
Chorismate pyruvate lyase | chorismate => 4-hydroxybenzoate + Pyruvate | cytosol | 4.1.3.40 | - | -
Hydroxybenzoate octaprenyltransferase | 4-hydroxybenzoate + all-trans-Octaprenyl diphosphate => 3-Octaprenyl-4-hydroxybenzoate + Diphosphate | cytosol | 2.5.1.39 | - | -
Octaprenyl-hydroxybenzoate decarboxylase | 3-Octaprenyl-4-hydroxybenzoate + H+ => 2-Octaprenylphenol + CO2 | cytosol | 4.1.1.- | - | -
2-Octaprenylphenol hydroxylase (anaerobic) | 2-Octaprenylphenol + 2 ATP + 3 H2O + NAD+ => 2-Octaprenyl-6-hydroxyphenol + 2 ADP + 3 H+ + NADH + 2 phosphate | cytosol | - | - | -
2-octaprenyl-6-hydroxyphenol methylase | 2-Octaprenyl-6-hydroxyphenol + S-Adenosyl-L-methionine => 2-Octaprenyl-6-methoxyphenol + S-Adenosyl-L-homocysteine + H+ | cytosol | 2.1.1.222, 2.1.1.64 | - | -
2-octaprenyl-6-methoxyphenol hydroxylase (anaerobic) | 2-Octaprenyl-6-methoxyphenol + 2 ATP + 3 H2O + NAD+ => 2-Octaprenyl-6-methoxy-1,4-benzoquinol + 2 ADP + 3 H+ + NADH + 2 phosphate | cytosol | 1.14.13.- | - | -
2-Octaprenyl-6-methoxy-benzoquinol methylase | 2-Octaprenyl-6-methoxy-1,4-benzoquinol + S-Adenosyl-L-methionine => 2-Octaprenyl-3-methyl-6-methoxy- 1,4-benzoquinol + S-Adenosyl-L-homocysteine + H+ | cytosol | 2.1.1.201 | - | -
2-Octaprenyl-3-methyl-6-methoxy-1,4-benzoquinol hydroxylase (anaerobic) | 2-Octaprenyl-3-methyl-6-methoxy- 1,4-benzoquinol + 2 ATP + 3 H2O + NAD+ => 2-Octaprenyl-3-methyl-5-hydroxy-6-methoxy-1,4-benzoquinol + 2 ADP + 3 H+ + NADH + 2 phosphate | cytosol | 1.14.13.- | - | -
3-Dimethylubiquinonol 3-methyltransferase | 2-Octaprenyl-3-methyl-5-hydroxy-6-methoxy-1,4-benzoquinol + S-Adenosyl-L-methionine => S-Adenosyl-L-homocysteine + H+ + Ubiquinol-8 | cytosol | 2.1.1.64 | - | -
S-adenosylmethione:2-demthylmenaquinone methyltransferase (menaquinone 7), reversed | S-Adenosyl-L-homocysteine + H+ + Menaquinone 7 => 2-Demethylmenaquinone 7 + S-Adenosyl-L-methionine | cytosol | 2.1.1.163 | - | -
1,4-dihydroxy-2-naphthoate polyprenyltransferase | 2-Demethylmenaquinone 7 + CO2 + NADH + Diphosphate => 1,4-Dihydroxy-2-naphthoate + all-trans-Heptaprenyl diphosphate + NAD+ | cytosol | 2.5.1.74 | - | -
1,4-dihydroxy-2-naphthoate octaprenyltransferase | 1,4-Dihydroxy-2-naphthoate + H+ + all-trans-Octaprenyl diphosphate => 2-Demethylmenaquinol 8 + CO2 + Diphosphate | cytosol | 2.5.1.74 | - | -
S-adenosylmethione:2-demthylmenaquinone methyltransferase (menaquinone 8) | 2-Demethylmenaquinone 8 + S-Adenosyl-L-methionine => S-Adenosyl-L-homocysteine + H+ + Menaquinone 8 | cytosol | - | - | -